Organism: Weissella minor. Proteins placed by automatic annotation (unreviewed entries).

Sub-pathway: UMP from uracil
Step 1 of 1: uracil phosphoribosyltransferase (EC 2.4.2.9). Genes: upp (IV67_GL001103, A0A0R2JL66)
  UMP + diphosphate = 5-phospho-alpha-D-ribose 1-diphosphate + uracil [RHEA:13017]

Sub-pathway: UMP from uridine
Step 1 of 1: uridine/cytidine kinase (EC 2.7.1.48). Genes: udk (IV67_GL000639, A0A0R2JIJ4)
  cytidine + ATP = CMP + ADP + H(+) [RHEA:24674]
  uridine + ATP = UMP + ADP + H(+) [RHEA:16825]

Pathway: UMP biosynthesis via salvage pathway (pyrimidine metabolism) in Weissella minor.
